# Degradation of flavonoids - Tuanshanicoccus yangjingiae
KEGG pathway tya00946
Organism: Tuanshanicoccus yangjingiae (Prokaryotes > Bacteria > Bacilli > Tuanshanicoccus)
Genes are placed on KEGG's reference pathway by orthology. The organism may not use every step.
Only part of this genome's gene assignments is listed here.
Class: Metabolism > Biosynthesis of other secondary metabolites

Reactions:
Daidzin => Daidzein. Daidzin + H2O <=> Daidzein + beta-D-Glucose (R13051, EC 3.2.1.21). Catalysed by beta-glucosidase: JDW14_04985.
Genistin => Genistein. Genistin + H2O <=> Genistein + beta-D-Glucose (R13052, EC 3.2.1.21). Catalysed by beta-glucosidase: JDW14_04985.
Isoquercitrin => Quercetin. Isoquercitrin + H2O <=> Quercetin + beta-D-Glucose (R13065, EC 3.2.1.21). Catalysed by beta-glucosidase: JDW14_04985.
Naringenin 7-O-beta-D-glucoside => Naringenin. Naringenin 7-O-beta-D-glucoside + H2O <=> Naringenin + beta-D-Glucose (R13081, EC 3.2.1.21). Catalysed by beta-glucosidase: JDW14_04985.
